FMN biosynthesis in Ananas comosus

Class: Cofactor biosynthesis. Proteins placed by automatic annotation (unreviewed entries).

Other members. Genes: LOC109714277 (A0A199UJ69), LOC109716904 (A0A6P5FQZ8)
